Glycine, serine and threonine metabolism in Acidithiobacillus caldus ATCC 51756
Subsystem of EMBL GEMs Acidithiobacillus caldus ATCC 51756, a genome-scale metabolic model of Acidithiobacillus caldus ATCC 51756. It holds 3 reactions and 5 genes.
The model file names no subsystems; reactions are grouped by the subsystem or pathway that their identifiers have in BiGG, VMH, KEGG or MetaCyc, so a group may be only a fragment of its pathway.

1. Glycine-cleavage complex, EC 1.4.4.2
   Glycine + H+ + Lipoylprotein => CO2 + S Aminomethyldihydrolipoylprotein  (cytosol)
   Genes: WP_004871209.1 and WP_038471668.1

2. Dihydrolipoamide dehydrogenase
   NAD+ + Dihydrolipoyl carrier protein LarG => H+ + NADH + Lipoyl carrier protein LarG  (cytosol)
   Genes: WP_004868636.1 and WP_038471495.1

3. SER AL, EC 4.3.1.19
   L-Serine => H+ + Pyruvate + Ammonia  (cytosol)
   Genes: WP_004871617.1